Pyridoxal 5'-phosphate salvage in Altericroceibacterium indicum

Class: Cofactor metabolism. Proteins placed by automatic annotation (unreviewed entries).

Sub-pathway: pyridoxal 5'-phosphate from pyridoxine 5'-phosphate
Step 1 of 1: pyridoxal 5'-phosphate synthase (EC 1.4.3.5). Genes: pdxH (GRI39_10805, A0A845AAZ2)
  pyridoxine 5'-phosphate + O2 = pyridoxal 5'-phosphate + H2O2 [RHEA:15149]
  pyridoxamine 5'-phosphate + O2 + H2O = pyridoxal 5'-phosphate + H2O2 + NH4(+) [RHEA:15817]
